EMBL GEMs Legionella israelensis Bercovier 4: Threonine and Lysine Metabolism
Organism: Legionella israelensis Bercovier 4
10 reactions and 9 genes.
The model file names no subsystems; reactions are grouped by the subsystem or pathway that their identifiers have in BiGG, VMH, KEGG or MetaCyc, so a group may be only a fragment of its pathway.

- L-Aspartate + ATP ⇌ 4-Phospho-L-aspartate + ADP in the cytosol. Aspartate kinase (EC 2.7.2.4), encoded by WP_058502474.1.
- L-Aspartate 4-semialdehyde + Nicotinamide adenine dinucleotide phosphate + Phosphate ⇌ 4-Phospho-L-aspartate + H+ + Nicotinamide adenine dinucleotide phosphate - reduced in the cytosol. Aspartate-semialdehyde dehydrogenase (EC 1.2.1.11), encoded by WP_058500935.1.
- L-Allo-threonine + Nicotinamide adenine dinucleotide phosphate ⇌ L-2-Amino-3-oxobutanoate + H+ + Nicotinamide adenine dinucleotide phosphate - reduced in the cytosol. L-allo-threonine dehydrogenase (EC 1.1.1.381), encoded by WP_058501049.1.
- L-Homoserine + Nicotinamide adenine dinucleotide phosphate ⇌ L-Aspartate 4-semialdehyde + H+ + Nicotinamide adenine dinucleotide phosphate - reduced in the cytosol. Homoserine dehydrogenase (NADPH) (EC 1.1.1.3), encoded by WP_058502474.1.
- L-Aspartate 4-semialdehyde + Pyruvate → 2,3-Dihydrodipicolinate + H+ + 2 H2O in the cytosol. Dihydrodipicolinate synthase, encoded by WP_058500671.1.
- 2,3-Dihydrodipicolinate + H+ + Nicotinamide adenine dinucleotide phosphate - reduced → Nicotinamide adenine dinucleotide phosphate + 2,3,4,5-Tetrahydrodipicolinate in the cytosol. Dihydrodipicolinate reductase (NADPH) (EC 1.3.1.26), encoded by WP_058501052.1.
- H2O + Succinyl-CoA + 2,3,4,5-Tetrahydrodipicolinate → Coenzyme A + N-Succinyl-2-L-amino-6-oxoheptanedioate in the cytosol. Tetrahydrodipicolinate succinylase (EC 2.3.1.117), encoded by WP_058501511.1.
- 2-Oxoglutarate + N-Succinyl-LL-2,6-diaminoheptanedioate ⇌ L-Glutamate + N-Succinyl-2-L-amino-6-oxoheptanedioate in the cytosol. Succinyldiaminopimelate transaminase (EC 2.6.1.17), no gene assigned.
- H2O + N-Succinyl-LL-2,6-diaminoheptanedioate → LL-2,6-Diaminoheptanedioate + Succinate in the cytosol. Succinyl-diaminopimelate desuccinylase (EC 3.5.1.18), encoded by WP_058501510.1 or WP_058501676.1.
- LL-2,6-Diaminoheptanedioate ⇌ Meso-2,6-Diaminoheptanedioate in the cytosol. Diaminopimelate epimerase (EC 5.1.1.7), encoded by WP_058502651.1.

Genes: WP_058500935.1, WP_058502474.1, WP_058501049.1, WP_058502651.1, WP_058501052.1, WP_058500671.1, WP_058501510.1, WP_058501676.1, WP_058501511.1